EMBL GEMs Labrenzia alexandrii DFL 11: Cofactor and Prosthetic Group Biosynthesis
Organism: Labrenzia alexandrii DFL 11
122 reactions and 108 genes.
The model file names no subsystems; reactions are grouped by the subsystem or pathway that their identifiers have in BiGG, VMH, KEGG or MetaCyc, so a group may be only a fragment of its pathway.

1. 4-amino-4-deoxychorismate synthase (ADCS), EC 2.6.1.85
   Chorismate + L-Glutamine => 4-amino-4-deoxychorismate + L-Glutamate  (cytosol)
   Genes: WP_008189837.1

2. 4-aminobenzoate synthase (ADCL), EC 4.1.3.38
   4-amino-4-deoxychorismate => 4-Aminobenzoate + H+ + Pyruvate  (cytosol)
   Genes: WP_008189837.1 or WP_040451854.1

3. Dihydropteroate synthase (DHPS2), EC 2.5.1.15
   4-Aminobenzoate + 6-hydroxymethyl-dihydropterin pyrophosphate => Dihydropteroate + Diphosphate  (cytosol)
   Genes: WP_081450628.1

4. Dihydrofolate synthase (DHFS), EC 6.3.2.17
   ATP + Dihydropteroate + L-Glutamate => ADP + 7,8-Dihydrofolate + H+ + Phosphate  (cytosol)
   Genes: WP_008194184.1 or WP_008197236.1

5. Dihydrofolate reductase (DHFR), EC 1.5.1.3
   7,8-Dihydrofolate + H+ + NADPH <=> NADP+ + 5,6,7,8-Tetrahydrofolate  (cytosol)
   Genes: WP_040450805.1

6. Gamma-glutamylcysteine synthetase (GLUCYS), EC 6.3.2.2
   ATP + L-Cysteine + L-Glutamate => ADP + Gamma-L-Glutamyl-L-cysteine + H+ + Phosphate  (cytosol)
   Genes: WP_008193773.1

7. Glutathione synthetase (GTHS), EC 6.3.2.3
   ATP + Gamma-L-Glutamyl-L-cysteine + Glycine => ADP + Reduced glutathione + H+ + Phosphate  (cytosol)
   Genes: WP_008190200.1

8. Formaldehyde glutathione ligase (spontaneous) (FALGTHLs), EC 4.4.1.22
   Formaldehyde + Reduced glutathione <=> Hydroxymethylglutathione  (cytosol)
   Genes: none (spontaneous)

9. Formaldehyde dehydrogenase (FALDH2), EC 1.1.1, 1.1.1.284
   Hydroxymethylglutathione + NAD+ <=> S-Formylglutathione + H+ + NADH  (cytosol)
   Genes: WP_008194504.1

10. S-Formylglutathione hydralase (SFGTHi), EC 3.1.2.12
   S-Formylglutathione + H2O => Formate + Reduced glutathione + H+  (cytosol)
   Genes: WP_040450640.1

11. Glutathione oxidoreductase (GTHOr), EC 1.8.1.7
   Oxidized glutathione + H+ + NADPH <=> 2 Reduced glutathione + NADP+  (cytosol)
   Genes: WP_008190763.1

12. Glutamyl-tRNA synthetase (GLUTRS), EC 6.1.1.24
   ATP + L-Glutamate + TRNA (Glu) => AMP + L-Glutamyl-tRNA(Glu) + Diphosphate  (cytosol)
   Genes: WP_008188889.1 or WP_040451830.1

13. Glutamyl-tRNA reductase (GLUTRR), EC 1.2.1.70
   L-Glutamyl-tRNA(Glu) + H+ + NADPH => L-Glutamate 1-semialdehyde + NADP+ + TRNA (Glu)  (cytosol)

14. Glutamate-1-semialdehyde aminotransferase (G1SAT), EC 5.4.3.8
   L-Glutamate 1-semialdehyde <=> 5-Amino-4-oxopentanoate  (cytosol)
   Genes: WP_008191555.1

15. Porphobilinogen synthase (PPBNGS), EC 4.2.1.24
   2 5-Amino-4-oxopentanoate => H+ + 2 H2O + Porphobilinogen  (cytosol)
   Genes: WP_081450584.1

16. Hydroxymethylbilane synthase (HMBS), EC 4.3.1.8
   H2O + 4 Porphobilinogen => Hydroxymethylbilane + 4 Ammonium  (cytosol)
   Genes: WP_008192927.1

17. Uroporphyrinogen-III synthase (UPP3S), EC 4.2.1.75
   Hydroxymethylbilane => H2O + Uroporphyrinogen III  (cytosol)
   Genes: WP_008189025.1 or WP_008192483.1

18. Uroporphyrinogen methyltransferase (UPP3MT), EC 2.1.1.107
   2 S-Adenosyl-L-methionine + Uroporphyrinogen III => 2 S-Adenosyl-L-homocysteine + Dihydrosirohydrochlorin + H+  (cytosol)
   Genes: WP_008189025.1 or WP_040451493.1 or WP_081450552.1

19. Sirohydrochlorin dehydrogenase (NAD) (SHCHD2), EC 1.3.1.76
   Dihydrosirohydrochlorin + NAD+ => H+ + NADH + Sirohydrochlorin  (cytosol)
   Genes: WP_040451493.1 or WP_081450552.1

20. Sirohydrochlorin ferrochelatase (SHCHF), EC 4.99.1.4
   Fe2+ + Sirohydrochlorin => 3 H+ + Siroheme  (cytosol)
   Genes: WP_040451493.1 or WP_081450552.1

21. Uroporphyrinogen decarboxylase (uroporphyrinogen III) (UPPDC1), EC 4.1.1.37
   4 H+ + Uroporphyrinogen III => 4 CO2 + Coproporphyrinogen III  (cytosol)

22. Coproporphyrinogen oxidase (O2 required) (CPPPGO), EC 1.3.3.3
   Coproporphyrinogen III + 2 H+ + O2 => 2 CO2 + 2 H2O + Protoporphyrinogen IX  (cytosol)
   Genes: WP_008190798.1 or WP_050776136.1

23. Protoporphyrinogen oxidase (aerobic) (PPPGO), EC 1.3.3.4
   1.5 O2 + Protoporphyrinogen IX => 3 H2O + Protoporphyrin  (cytosol)
   Genes: WP_008196178.1 or WP_040450840.1

24. Ferrochelatase (FCLT), EC 4.99.1.1
   Fe2+ + Protoporphyrin => 2 H+ + Protoheme  (cytosol)
   Genes: WP_008195374.1

25. Heme O synthase (HEMEOS), EC 2.5.1.-
   Farnesyl diphosphate + H2O + Protoheme => Heme O + Diphosphate  (cytosol)
   Genes: WP_008196698.1

26. Protoporphyrinogen oxidase (anaerobic) (PPPGO3), EC 1.3.3.4
   3 Fumarate + Protoporphyrinogen IX => Protoporphyrin + 3 Succinate  (cytosol)
   Genes: WP_040450840.1

27. Oxygen Independent coproporphyrinogen-III oxidase (CPPPGO2), EC 1.3.99.22
   2 S-Adenosyl-L-methionine + Coproporphyrinogen III => 2 CO2 + 2 5'-Deoxyadenosine + 2 L-Methionine + Protoporphyrinogen IX  (cytosol)
   Genes: WP_008190798.1 or WP_040453037.1

28. 5'-deoxyadenosine nuclosidase (5DOAN)
   5'-Deoxyadenosine + H2O => 5'-deoxyribose + Adenine  (cytosol)

29. O-Phospho-4-hydroxy-L-threonine:2-oxoglutarate aminotransferase (OHPBAT), EC 2.6.1.52
   L-Glutamate + 2-Oxo-3-hydroxy-4-phosphobutanoate <=> 2-Oxoglutarate + O-Phospho-4-hydroxy-L-threonine  (cytosol)

30. 4-Hydroxy-L-threonine synthase (4HTHRS), EC 4.2.3.1
   H2O + O-Phospho-4-hydroxy-L-threonine => 4-Hydroxy-L-threonine + Phosphate  (cytosol)
   Genes: WP_008190890.1

31. Pyridoxine 5'-phosphate synthase (PDX5PS)
   1-deoxy-D-xylulose 5-phosphate + NAD+ + O-Phospho-4-hydroxy-L-threonine => CO2 + H+ + 2 H2O + NADH + Pyridoxine 5'-phosphate + Phosphate  (cytosol)
   Genes: WP_008192329.1 and WP_008196234.1

32. Pyridoxine 5'-phosphate oxidase (PDX5POi), EC 1.4.3.5
   O2 + Pyridoxine 5'-phosphate => Hydrogen peroxide + Pyridoxal 5'-phosphate  (cytosol)
   Genes: WP_040452960.1

33. D-alanine transaminase (ALATA_D2)
   D-Alanine + Pyridoxal 5'-phosphate => Pyridoxamine 5'-phosphate + Pyruvate  (cytosol)
   Genes: WP_008196012.1

34. Hypothetical enyme (HYPOE), EC 3.1.3.74
   H2O + Pyridoxamine 5'-phosphate => Phosphate + Pyridoxamine  (cytosol)
   Genes: WP_008193104.1

35. Pyridoxamine kinase (PYDAMK), EC 2.7.1.35
   ATP + Pyridoxamine => ADP + H+ + Pyridoxamine 5'-phosphate  (cytosol)
   Genes: WP_008196082.1

36. Pyridoxamine 5'-phosphate oxidase (PYAM5PO), EC 1.4.3.5
   H2O + O2 + Pyridoxamine 5'-phosphate => Hydrogen peroxide + Ammonium + Pyridoxal 5'-phosphate  (cytosol)
   Genes: WP_040452960.1

37. Alanine transaminase (ALATA_L2)
   L-Alanine + Pyridoxal 5'-phosphate => Pyridoxamine 5'-phosphate + Pyruvate  (cytosol)
   Genes: WP_008196012.1

38. Pyridoxal 5-phosphate phosphatase (PYDXPP), EC 3.1.3.74
   H2O + Pyridoxal 5'-phosphate => Phosphate + Pyridoxal  (cytosol)
   Genes: WP_008193104.1

39. Pyridoxal kinase (PYDXK), EC 2.7.1.35
   ATP + Pyridoxal => ADP + H+ + Pyridoxal 5'-phosphate  (cytosol)
   Genes: WP_008196082.1

40. Pyridoxine 5-phosphate phosphatase (PDXPP), EC 3.1.3.74
   H2O + Pyridoxine 5'-phosphate => Phosphate + Pyridoxine  (cytosol)
   Genes: WP_008193104.1

41. Pyridoxine kinase (PYDXNK), EC 2.7.1.35
   ATP + Pyridoxine => ADP + H+ + Pyridoxine 5'-phosphate  (cytosol)
   Genes: WP_008196082.1

42. S-adenosylmethione:2-demthylmenaquinole methyltransferase (menaquinone 8) (AMMQLT8), EC 2.1.1.163
   2-Demethylmenaquinol 8 + S-Adenosyl-L-methionine => S-Adenosyl-L-homocysteine + H+ + Menaquinol 8  (cytosol)
   Genes: WP_008194581.1 or WP_008196974.1

43. Aspartate 1-decarboxylase (ASP1DC), EC 4.1.1.15
   L-Aspartate + H+ => Beta-Alanine + CO2  (cytosol)
   Genes: WP_008195790.1

44. Pantothenate synthase (PANTS), EC 6.3.2.1
   Beta-Alanine + ATP + (R)-Pantoate => AMP + H+ + (R)-Pantothenate + Diphosphate  (cytosol)
   Genes: WP_008189702.1

45. Pantothenate kinase (PNTK), EC 2.7.1.33
   ATP + (R)-Pantothenate => D-4'-Phosphopantothenate + ADP + H+  (cytosol)
   Genes: WP_040452670.1

46. L-aspartate oxidase (ASPO3)
   L-Aspartate + Ubiquinone-8 => H+ + Iminoaspartate + Ubiquinol-8  (cytosol)
   Genes: WP_008195289.1

47. Quinolinate synthase (QULNS), EC 2.5.1.72
   Dihydroxyacetone phosphate + Iminoaspartate => 2 H2O + Phosphate + Quinolinate  (cytosol)
   Genes: WP_040452922.1

48. Nicotinate-nucleotide diphosphorylase (carboxylating) (NNDPR), EC 2.4.2.19
   2 H+ + 5-Phospho-alpha-D-ribose 1-diphosphate + Quinolinate => CO2 + Nicotinate D-ribonucleotide + Diphosphate  (cytosol)
   Genes: WP_008190707.1

49. L-aspartate oxidase (ASPO5), EC 1.5.99
   L-Aspartate + Fumarate => H+ + Iminoaspartate + Succinate  (cytosol)
   Genes: WP_008195289.1

50. L-aspartate oxidase (ASPO6), EC 1.4.3.16
   L-Aspartate + O2 => H+ + Hydrogen peroxide + Iminoaspartate  (cytosol)
   Genes: WP_008195289.1

51. Cyclic pyranopterin monophosphate synthase (CPMPS), EC 4.1.99.18
   GTP + H2O => Cyclic pyranopterin monophosphate + Diphosphate  (cytosol)
   Genes: WP_008193825.1 and WP_008196247.1

52. Molybdopterin synthase (MPTS)
   Cyclic pyranopterin monophosphate + Cu2+ + 2 MoaD Protein with thiocarboxylate => 5 H+ + 2 MoaD Protein with carboxylate + Molybdopterin  (cytosol)
   Genes: WP_008192233.1 and WP_040452402.1

53. Molybdopterin synthase sulfurylase (MPTSS)
   ATP + H+ + MoaD Protein with carboxylate => MoaD Protein with bound AMP + Diphosphate  (cytosol)

54. MoaD sulfuration (nadh, assumed) (MOADSUx)
   IscS with bound sulfur + MoaD Protein with bound AMP + NADH => AMP + IscS sulfur acceptor protein + MoaD Protein with thiocarboxylate + NAD+  (cytosol)

55. ISC Cysteine desulfuration (ICYSDS)
   L-Cysteine + IscS sulfur acceptor protein => L-Alanine + IscS with bound sulfur  (cytosol)
   Genes: WP_008194657.1

56. Molybdopterin adenylyltransferase (MPTAT), EC 2.7.7.75
   ATP + H+ + Molybdopterin => Adenylated molybdopterin + Diphosphate  (cytosol)
   Genes: WP_040452904.1

57. Bis-molybdenum cofactor synthase (BMOCOS)
   Molybdenum cofactor + Adenylated molybdopterin => AMP + Bis-molybdenum cofactor + Cu2+  (cytosol)
   Genes: WP_008196418.1 or WP_008197032.1

58. Bis-molybdopterin guanine dinucleotide synthase (single GDP) (BMOGDS1)
   Bis-molybdenum cofactor + GTP + H+ => Bis-molybdopterin mono-guanine dinucleotide + Diphosphate  (cytosol)
   Genes: WP_008195929.1 or (WP_008188764.1 and WP_008195929.1)

59. Bis-molybdopterin guanine dinucleotide synthase (BMOGDS2)
   Bis-molybdopterin mono-guanine dinucleotide + GTP + H+ => Bis-molybdopterin guanine dinucleotide + Diphosphate  (cytosol)
   Genes: WP_008195929.1 or (WP_008188764.1 and WP_008195929.1)

60. Molybdenum cofactor synthase (MOCOS)
   2 H+ + Molybdate + Adenylated molybdopterin => AMP + Cu2+ + H2O + Molybdenum cofactor  (cytosol)
   Genes: WP_008196418.1 or WP_008197032.1

61. 3,4-Dihydroxy-2-butanone-4-phosphate synthase (DB4PS), EC 4.1.99.12
   D-Ribulose 5-phosphate => 3,4-dihydroxy-2-butanone 4-phosphate + Formate + H+  (cytosol)
   Genes: WP_008193243.1

62. Riboflavin synthase (RBFSa), EC 2.5.1.78
   4-(1-D-Ribitylamino)-5-aminouracil + 3,4-dihydroxy-2-butanone 4-phosphate => 6,7-Dimethyl-8-(1-D-ribityl)lumazine + 2 H2O + Phosphate  (cytosol)
   Genes: WP_008197303.1 or (WP_008197303.1 and WP_008197360.1)

63. Riboflavin synthase (RBFSb), EC 2.5.1.9
   2 6,7-Dimethyl-8-(1-D-ribityl)lumazine => 4-(1-D-Ribitylamino)-5-aminouracil + Riboflavin  (cytosol)
   Genes: WP_008197303.1 or WP_008197360.1 or WP_040452920.1 or (WP_008197303.1 and WP_008197360.1)

64. Riboflavin kinase (RBFK), EC 2.7.1.26
   ATP + Riboflavin => ADP + FMN + H+  (cytosol)
   Genes: WP_008189380.1 or WP_008193972.1

65. FMN adenylyltransferase (FMNAT), EC 2.7.7.2
   ATP + FMN + H+ => FAD + Diphosphate  (cytosol)
   Genes: WP_008193972.1

66. FMN reductase (FMNRx), EC 1.5.1.42
   FMN + H+ + NADH => Reduced FMN + NAD+  (cytosol)
   Genes: WP_008194631.1

67. 1-Deoxy-D-xylulose kinase (DXYLK), EC 2.7.1
   ATP + 1-deoxy-D-xylulose => ADP + 1-deoxy-D-xylulose 5-phosphate + H+  (cytosol)
   Genes: WP_008195461.1

68. 1-deoxy-D-xylulose reductoisomerase (DXPRIi), EC 1.1.1.267
   1-deoxy-D-xylulose 5-phosphate + H+ + NADPH => 2-C-methyl-D-erythritol 4-phosphate + NADP+  (cytosol)
   Genes: WP_008196188.1

69. 2-C-methyl-D-erythritol 4-phosphate cytidylyltransferase (MEPCT), EC 2.7.7.60
   2-C-methyl-D-erythritol 4-phosphate + CTP + H+ => 4-(cytidine 5'-diphospho)-2-C-methyl-D-erythritol + Diphosphate  (cytosol)
   Genes: WP_008192047.1

70. 4-(cytidine 5'-diphospho)-2-C-methyl-D-erythritol kinase (CDPMEK), EC 2.7.1.148
   4-(cytidine 5'-diphospho)-2-C-methyl-D-erythritol + ATP => 2-phospho-4-(cytidine 5'-diphospho)-2-C-methyl-D-erythritol + ADP + H+  (cytosol)
   Genes: WP_008192671.1

71. 2-C-methyl-D-erythritol 2,4-cyclodiphosphate synthase (MECDPS), EC 4.6.1.12
   2-phospho-4-(cytidine 5'-diphospho)-2-C-methyl-D-erythritol => 2-C-methyl-D-erythritol 2,4-cyclodiphosphate + CMP  (cytosol)
   Genes: WP_008192047.1

72. 2C-methyl-D-erythritol 2,4 cyclodiphosphate dehydratase (MECDPDH2)
   2-C-methyl-D-erythritol 2,4-cyclodiphosphate + NADH => 1-hydroxy-2-methyl-2-(E)-butenyl 4-diphosphate + H2O + NAD+  (cytosol)
   Genes: WP_008197101.1

73. 1-hydroxy-2-methyl-2-(E)-butenyl 4-diphosphate reductase (dmpp) (DMPPS), EC 1.17.1.2
   H+ + 1-hydroxy-2-methyl-2-(E)-butenyl 4-diphosphate + NADH => Dimethylallyl diphosphate + H2O + NAD+  (cytosol)
   Genes: WP_008193310.1 or WP_040451360.1

74. Dimethylallyltranstransferase (DMATT), EC 2.5.1.1
   Dimethylallyl diphosphate + Isopentenyl diphosphate => Geranyl diphosphate + Diphosphate  (cytosol)
   Genes: WP_008191139.1 or WP_081450613.1 or WP_085955898.1

75. Geranyltranstransferase (GRTT), EC 2.5.1.10
   Geranyl diphosphate + Isopentenyl diphosphate => Farnesyl diphosphate + Diphosphate  (cytosol)
   Genes: WP_008195685.1 or WP_081450613.1 or WP_085955898.1

76. Octaprenyl pyrophosphate synthase (OCTDPS), EC 2.5.1.90
   Farnesyl diphosphate + 5 Isopentenyl diphosphate => All-trans-Octaprenyl diphosphate + 5 Diphosphate  (cytosol)
   Genes: WP_081450613.1

77. 1,4-dihydroxy-2-naphthoate octaprenyltransferase (DHNAOT)
   1,4-Dihydroxy-2-naphthoate + All-trans-Octaprenyl diphosphate => 2-Demethylmenaquinone 8 + CO2 + H+ + Diphosphate  (cytosol)

78. S-adenosylmethione:2-demethylmenaquinone methyltransferase (AMMQT8_2)
   2-Demethylmenaquinone 8 + S-Adenosyl-L-methionine => S-Adenosyl-L-homocysteine + H+ + Menaquinone 8  (cytosol)
   Genes: WP_008196974.1

79. L-aspartate oxidase (ASPO4)
   L-Aspartate + Menaquinone 8 => H+ + Iminoaspartate + Menaquinol 8  (cytosol)
   Genes: WP_008195289.1

80. Hydroxybenzoate octaprenyltransferase (HBZOPT), EC 2.5.1.39
   4-Hydroxybenzoate + All-trans-Octaprenyl diphosphate => 3-Octaprenyl-4-hydroxybenzoate + Diphosphate  (cytosol)
   Genes: WP_040452892.1

81. Octaprenyl-hydroxybenzoate decarboxylase (OPHBDC), EC 4.1.1.98
   3-Octaprenyl-4-hydroxybenzoate + H+ => 2-Octaprenylphenol + CO2  (cytosol)

82. 2-Octaprenylphenol hydroxylase (OPHHX)
   2-Octaprenylphenol + 0.5 O2 => 2-Octaprenyl-6-hydroxyphenol  (cytosol)
   Genes: WP_008193109.1

83. Undecaprenyl diphosphate synthase (UDCPDPS), EC 2.5.1, 2.5.1.31, 2.5.1.
   Farnesyl diphosphate + 8 Isopentenyl diphosphate => 8 Diphosphate + Undecaprenyl diphosphate  (cytosol)
   Genes: WP_008191788.1

84. Isopentenyl-diphosphate D-isomerase (IPDDI), EC 5.3.3.2
   Isopentenyl diphosphate <=> Dimethylallyl diphosphate  (cytosol)
   Genes: WP_008189483.1

85. 1-hydroxy-2-methyl-2-(E)-butenyl 4-diphosphate reductase (ipdp) (IPDPS), EC 1.17.1.2
   H+ + 1-hydroxy-2-methyl-2-(E)-butenyl 4-diphosphate + NADH => H2O + Isopentenyl diphosphate + NAD+  (cytosol)
   Genes: WP_008193310.1 or WP_040451360.1

86. Erythrose 4-phosphate dehydrogenase (E4PD), EC 1.2.1.72
   D-Erythrose 4-phosphate + H2O + NAD+ <=> 4-Phospho-D-erythronate + 2 H+ + NADH  (cytosol)
   Genes: WP_008190614.1

87. Erythronate 4-phosphate (4per) dehydrogenase (PERD), EC 1.1.1.290
   4-Phospho-D-erythronate + NAD+ <=> H+ + NADH + 2-Oxo-3-hydroxy-4-phosphobutanoate  (cytosol)
   Genes: WP_008196533.1

88. GDP diphosphokinase (GDPDPK), EC 2.7.6.5
   ATP + GDP => AMP + H+ + Guanosine 3',5'-bis(diphosphate)  (cytosol)
   Genes: WP_008192496.1

89. Guanosine-3',5'-bis(diphosphate) 3'-diphosphatase (PPGPPDP), EC 3.1.7.2
   H2O + Guanosine 3',5'-bis(diphosphate) => GDP + Diphosphate  (cytosol)
   Genes: WP_008192496.1

90. Glutathione hydralase (periplasmic) (GTHRDHpp), EC 3.4.19, 3.4.19.13
   Reduced glutathione + H2O => Cys-Gly + L-Glutamate  (periplasm)
   Genes: WP_008192935.1 or WP_008193773.1

91. GTP cyclohydrolase I (GTPCI), EC 3.5.4.16
   GTP + H2O => 2-Amino-4-hydroxy-6-(erythro-1,2,3-trihydroxypropyl)dihydropteridine triphosphate + Formate + H+  (cytosol)
   Genes: WP_008189010.1 or WP_040452249.1

92. Dihydroneopterin triphosphate pyrophosphatase (DNTPPA), EC 3.6.1.67
   2-Amino-4-hydroxy-6-(erythro-1,2,3-trihydroxypropyl)dihydropteridine triphosphate + H2O => Dihydroneopterin monophosphate + H+ + Diphosphate  (cytosol)
   Genes: WP_008188449.1 or WP_008193746.1 or WP_008195910.1 or WP_008196456.1 or WP_040451053.1

93. Dihydroneopterin monophosphate dephosphorylase (DNMPPA), EC 3.6.1.-
   Dihydroneopterin monophosphate + H2O => Dihydroneopterin + Phosphate  (cytosol)
   Genes: WP_008193746.1 or WP_008195910.1 or WP_008196456.1

94. Dihydroneopterin aldolase reversible (DHNPA2r), EC 4.1.2.25
   Dihydroneopterin <=> 6-hydroxymethyl dihydropterin + Glycolaldehyde  (cytosol)
   Genes: WP_008193436.1 or WP_008197099.1

95. 6-hydroxymethyl-dihydropterin pyrophosphokinase (HPPK2), EC 2.7.6.3
   6-hydroxymethyl dihydropterin + ATP => 6-hydroxymethyl-dihydropterin pyrophosphate + AMP + H+  (cytosol)
   Genes: WP_050776008.1

96. GTP cyclohydrolase II (25drapp) (GTPCII2), EC 3.5.4.25
   GTP + 3 H2O => 2,5-Diamino-6-(ribosylamino)-4-(3H)-pyrimidinone 5'-phosphate + Formate + 2 H+ + Diphosphate  (cytosol)
   Genes: WP_008193243.1

97. Diaminohydroxyphosphoribosylaminopryrimidine deaminase (25drapp) (DHPPDA2), EC 3.5.4.26
   2,5-Diamino-6-(ribosylamino)-4-(3H)-pyrimidinone 5'-phosphate + H+ + H2O => 5-Amino-6-(5'-phosphoribosylamino)uracil + Ammonium  (cytosol)
   Genes: WP_008189440.1

98. 5-amino-6-(5-phosphoribosylamino)uracil reductase (APRAUR), EC 1.1.1.193
   5-Amino-6-(5'-phosphoribosylamino)uracil + H+ + NADPH => 5-Amino-6-(5'-phosphoribitylamino)uracil + NADP+  (cytosol)
   Genes: WP_008189440.1

99. Pyrimidine phosphatase (PMDPHT), EC 3.1.3.-
   5-Amino-6-(5'-phosphoribitylamino)uracil + H2O => 4-(1-D-Ribitylamino)-5-aminouracil + Phosphate  (cytosol)

100. GTP diphosphokinase (GTPDPK), EC 2.7.6.5
   ATP + GTP => AMP + Guanosine 3'-diphosphate 5'-triphosphate + H+  (cytosol)
   Genes: WP_008192496.1

101. Guanosine 3'-diphosphate 5'-triphosphate 3'-diphosphatase (GDPTPDP), EC 3.1.7.2
   Guanosine 3'-diphosphate 5'-triphosphate + H2O => GTP + Diphosphate  (cytosol)
   Genes: WP_008192496.1

102. Hydroxyethylthiazole kinase (HETZK), EC 2.7.1.50
   4-Methyl-5-(2-hydroxyethyl)-thiazole + ATP => 4-Methyl-5-(2-phosphoethyl)-thiazole + ADP + H+  (cytosol)
   Genes: WP_008188587.1

103. Thiamine-phosphate diphosphorylase (TMPPP), EC 2.5.1.3
   2-Methyl-4-amino-5-hydroxymethylpyrimidine diphosphate + 4-Methyl-5-(2-phosphoethyl)-thiazole + H+ => Diphosphate + Thiamin monophosphate  (cytosol)
   Genes: WP_008189452.1

104. Thiamine-phosphate kinase (TMPK), EC 2.7.4.16
   ATP + Thiamin monophosphate => ADP + Thiamine diphosphate  (cytosol)
   Genes: WP_008191723.1

105. Hydroxymethylpyrimidine kinase (ATP) (HMPK1), EC 2.7.1.49
   4-Amino-5-hydroxymethyl-2-methylpyrimidine + ATP => 4-Amino-2-methyl-5-phosphomethylpyrimidine + ADP + H+  (cytosol)
   Genes: WP_008196082.1 or WP_008196980.1

106. Phosphomethylpyrimidine kinase (PMPK), EC 2.7.4.7
   4-Amino-2-methyl-5-phosphomethylpyrimidine + ATP => 2-Methyl-4-amino-5-hydroxymethylpyrimidine diphosphate + ADP  (cytosol)
   Genes: WP_008196980.1

107. Isochorismate synthase (ICHORS), EC 5.4.4.2
   Chorismate <=> Isochorismate  (cytosol)

108. 3-methyl-2-oxobutanoate hydroxymethyltransferase (MOHMT), EC 2.1.2.11
   3-Methyl-2-oxobutanoate + H2O + 5,10-Methylenetetrahydrofolate => 2-Dehydropantoate + 5,6,7,8-Tetrahydrofolate  (cytosol)
   Genes: WP_008196380.1

109. 2-dehydropantoate 2-reductase (DPR), EC 1.1.1.169
   2-Dehydropantoate + H+ + NADPH => NADP+ + (R)-Pantoate  (cytosol)
   Genes: WP_008194118.1

110. NAD diphosphatase (NADDP), EC 3.6.1.9
   H2O + NAD+ => AMP + 2 H+ + NMN  (cytosol)
   Genes: WP_008195488.1 or WP_050775988.1

111. Nicotinamide-nucleotide adenylyltransferase (NMNAT), EC 2.7.7.18
   ATP + H+ + NMN => NAD+ + Diphosphate  (cytosol)
   Genes: WP_008192911.1

112. NAD kinase (NADK), EC 2.7.1.23
   ATP + NAD+ => ADP + H+ + NADP+  (cytosol)
   Genes: WP_008189609.1

113. NAD synthase (nh3) (NADS1), EC 6.3.1.5
   ATP + Deamino-NAD+ + Ammonium => AMP + H+ + NAD+ + Diphosphate  (cytosol)
   Genes: WP_008194633.1

114. Nmn hydrolysis (NMNR), EC 3.1.3.5
   H2O + NMN => Phosphate + N Ribosylnicotinamide C11H15N2O5  (extracellular space)
   Genes: WP_040451173.1

115. Nicotinamidase (NNAM), EC 3.5.1.19
   H2O + Nicotinamide => Nicotinate + Ammonium  (cytosol)
   Genes: WP_040451099.1

116. Phosphopantothenoylcysteine decarboxylase (PPCDC), EC 4.1.1.36
   N-((R)-4-Phosphopantothenoyl)-L-cysteine + H+ => CO2 + Pantetheine 4'-phosphate  (cytosol)
   Genes: WP_008191022.1

117. Pantetheine-phosphate adenylyltransferase (PTPATi), EC 2.7.7.3
   ATP + H+ + Pantetheine 4'-phosphate => Dephospho-CoA + Diphosphate  (cytosol)
   Genes: WP_008190104.1

118. Dephospho-CoA kinase (DPCOAK), EC 2.7.1.24
   ATP + Dephospho-CoA => ADP + CoA + H+  (cytosol)
   Genes: WP_040451200.1

119. O-succinylbenzoate-CoA synthase (SUCBZS), EC 4.2.1.113
   2-Succinyl-6-hydroxy-2,4-cyclohexadiene-1-carboxylate => H2O + O-Succinylbenzoate  (cytosol)
   Genes: WP_008192381.1

120. O-succinylbenzoate-CoA ligase (SUCBZL), EC 6.2.1.26
   ATP + CoA + O-Succinylbenzoate => AMP + Diphosphate + O-Succinylbenzoyl-CoA  (cytosol)
   Genes: WP_040451981.1

121. 1,4-dihydroxy-2-napthoyl-CoA synthase (DHNCOAS)
   H+ + O-Succinylbenzoyl-CoA => 1,4-dihydroxy-2-napthoyl-CoA + H2O  (cytosol)

122. 1,4-dihydroxy-2-napthoyl-CoA thioesterase (DHNCOAT)
   1,4-dihydroxy-2-napthoyl-CoA + H2O => CoA + 1,4-Dihydroxy-2-naphthoate + H+  (cytosol)
   Genes: WP_008194127.1

Genes: WP_008190890.1, WP_008189837.1, WP_040451854.1, WP_008196012.1, WP_008194581.1, WP_008196974.1, WP_008189440.1, WP_008195790.1, WP_008195289.1, WP_008196418.1, WP_008197032.1, WP_008195929.1, WP_008188764.1, WP_008192671.1, WP_008193825.1, WP_008196247.1, WP_008190798.1, WP_050776136.1, WP_040453037.1, WP_008193243.1, WP_040450805.1, WP_008194184.1, WP_008197236.1, WP_008194127.1, WP_008193436.1, WP_008197099.1, WP_081450628.1, WP_008191139.1, WP_081450613.1, WP_085955898.1, WP_008193310.1, WP_040451360.1, WP_008193746.1, WP_008195910.1, WP_008196456.1, WP_008188449.1, WP_040451053.1, WP_040451200.1, WP_008194118.1, WP_008196188.1, WP_008195461.1, WP_008190614.1, WP_008194504.1, WP_008195374.1, WP_008193972.1, WP_008194631.1, WP_008191555.1, WP_008192496.1, WP_008193773.1, WP_008188889.1, WP_040451830.1, WP_008195685.1, WP_008190763.1, WP_008192935.1, WP_008190200.1, WP_008189010.1, WP_040452249.1, WP_040452892.1, WP_008196698.1, WP_008188587.1, WP_008192927.1, WP_008196082.1, WP_008196980.1, WP_050776008.1, WP_008193104.1, WP_008194657.1, WP_008189483.1, WP_008197101.1, WP_008192047.1, WP_008196380.1, WP_040452904.1, WP_008192233.1, WP_040452402.1, WP_008195488.1, WP_050775988.1, WP_008189609.1, WP_008194633.1, WP_008192911.1, WP_040451173.1, WP_040451099.1, WP_008190707.1, WP_008193109.1, WP_008189702.1, WP_040452960.1, WP_008192329.1, WP_008196234.1, WP_008196533.1, WP_040452670.1, WP_081450584.1, WP_008191022.1, WP_008196178.1, WP_040450840.1, WP_008190104.1, WP_040452922.1, WP_008189380.1, WP_008197303.1, WP_008197360.1, WP_040452920.1, WP_040450640.1, WP_040451493.1, WP_081450552.1, WP_040451981.1, WP_008192381.1, WP_008191723.1, WP_008189452.1, WP_008191788.1, WP_008189025.1, WP_008192483.1